Agmatine biosynthesis in Pseudomonas oryzae

Class: Amine and polyamine biosynthesis. Proteins placed by automatic annotation (unreviewed entries).

Sub-pathway: agmatine from L-arginine
Step 1 of 1: arginine decarboxylase (EC 4.1.1.19). Genes: speA (SAMN05216221_3126, A0A1H1WNC1)
  L-arginine + H(+) = agmatine + CO2 [RHEA:17641]
